# Citrate cycle (TCA cycle) - Puccinia triticina (wheat leaf rust)
KEGG pathway ptrc00020
Organism: Puccinia triticina (wheat leaf rust) (Eukaryotes > Fungi > Basidiomycetes > Pucciniomycetes)
Genes are placed on KEGG's reference pathway by orthology. The organism may not use every step.
Class: Metabolism > Carbohydrate metabolism

## Citrate cycle (TCA cycle, Krebs cycle) (module M00009, complete in this genome)
1. Acetyl-CoA + Oxaloacetate <=> Citrate. Citrate + CoA <=> Acetyl-CoA + H2O + Oxaloacetate (R00351, EC 2.3.3.1, 2.3.3.5). Catalysed by citrate synthase: PtA15_5A735; 2-methylcitrate synthase: PtA15_9A8.
2. Citrate <=> Isocitrate. Citrate <=> cis-Aconitate + H2O (R01325, EC 4.2.1.3). Catalysed by aconitate hydratase: PtA15_1A737. Then: Isocitrate <=> cis-Aconitate + H2O (R01900, EC 4.2.1.3). Catalysed by aconitate hydratase: PtA15_1A737. Alternatively: Citrate <=> Isocitrate (R01324, EC 4.2.1.3). Catalysed by aconitate hydratase: PtA15_1A737.
3. Isocitrate => 2-Oxoglutarate. Isocitrate + NADP+ <=> Oxalosuccinate + NADPH + H+ (R01899, EC 1.1.1.42). Catalysed by isocitrate dehydrogenase: PtA15_6A287. Then: Oxalosuccinate <=> 2-Oxoglutarate + CO2 (R00268, EC 1.1.1.42). Catalysed by isocitrate dehydrogenase: PtA15_6A287. Alternatively: Isocitrate + NADP+ <=> 2-Oxoglutarate + CO2 + NADPH + H+ (R00267, EC 1.1.1.42). Catalysed by isocitrate dehydrogenase: PtA15_6A287. Alternatively: Isocitrate + NAD+ <=> 2-Oxoglutarate + CO2 + NADH + H+ (R00709, EC 1.1.1.41). Catalysed by isocitrate dehydrogenase (NAD+): PtA15_4A64, PtA15_4A65.
4. 2-Oxoglutarate + Enzyme N6-(lipoyl)lysine => [Dihydrolipoyllysine-residue succinyltransferase] S-succinyldihydrolipoyllysine. 2-Oxoglutarate + Thiamin diphosphate <=> 3-Carboxy-1-hydroxypropyl-ThPP + CO2 (R00621, EC 1.2.4.2). Catalysed by 2-oxoglutarate dehydrogenase E1 component: PtA15_12A244, PtA15_2A741. Then: 3-Carboxy-1-hydroxypropyl-ThPP + Enzyme N6-(lipoyl)lysine <=> [Dihydrolipoyllysine-residue succinyltransferase] S-succinyldihydrolipoyllysine + Thiamin diphosphate (R03316, EC 1.2.4.2). Catalysed by 2-oxoglutarate dehydrogenase E1 component: PtA15_12A244, PtA15_2A741. Alternatively: 2-Oxoglutarate + Enzyme N6-(lipoyl)lysine <=> [Dihydrolipoyllysine-residue succinyltransferase] S-succinyldihydrolipoyllysine + CO2 (R01700, EC 1.2.4.2). Catalysed by 2-oxoglutarate dehydrogenase E1 component: PtA15_12A244, PtA15_2A741.
5. [Dihydrolipoyllysine-residue succinyltransferase] S-succinyldihydrolipoyllysine <=> Succinyl-CoA + Enzyme N6-(dihydrolipoyl)lysine. Succinyl-CoA + Enzyme N6-(dihydrolipoyl)lysine <=> CoA + [Dihydrolipoyllysine-residue succinyltransferase] S-succinyldihydrolipoyllysine (R02570, EC 2.3.1.61). Catalysed by 2-oxoglutarate dehydrogenase E2 component (dihydrolipoamide succinyltransferase): PtA15_11A354.
6. Enzyme N6-(dihydrolipoyl)lysine <=> Enzyme N6-(lipoyl)lysine. Enzyme N6-(dihydrolipoyl)lysine + NAD+ <=> Enzyme N6-(lipoyl)lysine + NADH + H+ (R07618, EC 1.8.1.4). Catalysed by dihydrolipoyl dehydrogenase: PtA15_14A428.
7. Succinyl-CoA <=> Succinate. GTP + Succinate + CoA <=> GDP + Orthophosphate + Succinyl-CoA (R00432, EC 6.2.1.4). Catalysed by succinyl-CoA synthetase alpha subunit: PtA15_1A334; succinyl-CoA synthetase beta subunit: PtA15_5A533. Alternatively: ITP + Succinate + CoA <=> IDP + Orthophosphate + Succinyl-CoA (R00727, EC 6.2.1.4). Catalysed by succinyl-CoA synthetase alpha subunit: PtA15_1A334; succinyl-CoA synthetase beta subunit: PtA15_5A533.
8. Succinate <=> Fumarate. Quinone + Succinate <=> Hydroquinone + Fumarate (R02164, EC 1.3.5.1). Catalysed by succinate dehydrogenase (ubiquinone) flavoprotein subunit: PtA15_6A799; succinate dehydrogenase (ubiquinone) iron-sulfur subunit: PtA15_10A430; succinate dehydrogenase (ubiquinone) cytochrome b560 subunit: PtA15_10A173; succinate dehydrogenase (ubiquinone) membrane anchor subunit: PtA15_2A198.
9. Fumarate <=> (S)-Malate. (S)-Malate <=> Fumarate + H2O (R01082, EC 4.2.1.2). Catalysed by fumarate hydratase, class II: PtA15_2A791, PtA15_3A864.
10. (S)-Malate <=> Oxaloacetate. (S)-Malate + NAD+ <=> Oxaloacetate + NADH + H+ (R00342, EC 1.1.1.37). Catalysed by malate dehydrogenase: PtA15_11A571, PtA15_9A43.

## Pyruvate oxidation, pyruvate => acetyl-CoA (module M00307, complete in this genome)
1. Pyruvate + Thiamin diphosphate => 2-(alpha-Hydroxyethyl)thiamine diphosphate. Pyruvate + Thiamin diphosphate <=> 2-(alpha-Hydroxyethyl)thiamine diphosphate + CO2 (R00014, EC 1.2.4.1). Catalysed by pyruvate dehydrogenase E1 component subunit alpha: PtA15_16A380; pyruvate dehydrogenase E1 component subunit beta: PtA15_4A3.
2. 2-(alpha-Hydroxyethyl)thiamine diphosphate + Enzyme N6-(lipoyl)lysine <=> [Dihydrolipoyllysine-residue acetyltransferase] S-acetyldihydrolipoyllysine + Thiamin diphosphate (R03270, EC 1.2.4.1). Catalysed by pyruvate dehydrogenase E1 component subunit alpha: PtA15_16A380; pyruvate dehydrogenase E1 component subunit beta: PtA15_4A3.
3. [Dihydrolipoyllysine-residue acetyltransferase] S-acetyldihydrolipoyllysine <=> Acetyl-CoA + Enzyme N6-(dihydrolipoyl)lysine. Acetyl-CoA + Enzyme N6-(dihydrolipoyl)lysine <=> CoA + [Dihydrolipoyllysine-residue acetyltransferase] S-acetyldihydrolipoyllysine (R02569, EC 2.3.1.12). Catalysed by pyruvate dehydrogenase E2 component (dihydrolipoyllysine-residue acetyltransferase): PtA15_3A156.
  Alternative to steps 1-3: Pyruvate => Acetyl-CoA. Pyruvate + CoA + NAD+ <=> Acetyl-CoA + CO2 + NADH + H+ (R00209, EC 1.2.1.104). Catalysed by pyruvate dehydrogenase E1 component subunit alpha: PtA15_16A380; pyruvate dehydrogenase E1 component subunit beta: PtA15_4A3; dihydrolipoyl dehydrogenase: PtA15_14A428; pyruvate dehydrogenase E2 component (dihydrolipoyllysine-residue acetyltransferase): PtA15_3A156.
4. Enzyme N6-(dihydrolipoyl)lysine <=> Enzyme N6-(lipoyl)lysine. Reaction R07618 (PtA15_14A428), as in step 6 of module M00009.

## Further reactions
  Acetyl-CoA + Oxaloacetate <=> Citrate. ATP + Citrate + CoA <=> ADP + Orthophosphate + Acetyl-CoA + Oxaloacetate (R00352, EC 2.3.3.8). Catalysed by ATP citrate (pro-S)-lyase: PtA15_5A251, PtA15_5A258.
  Oxaloacetate => Phosphoenolpyruvate. ATP + Oxaloacetate <=> ADP + Phosphoenolpyruvate + CO2 (R00341, EC 4.1.1.49). Catalysed by phosphoenolpyruvate carboxykinase (ATP): PtA15_12A384, PtA15_9A329.
  Pyruvate => Oxaloacetate. ATP + Pyruvate + HCO3- <=> ADP + Orthophosphate + Oxaloacetate (R00344, EC 6.4.1.1). Catalysed by pyruvate carboxylase: PtA15_6A346, PtA15_6A833.

## Modules complete in this genome
  Citrate cycle, first carbon oxidation, oxaloacetate => 2-oxoglutarate (M00010)
  Citrate cycle, second carbon oxidation, 2-oxoglutarate => oxaloacetate (M00011)
  Gluconeogenesis, oxaloacetate => fructose-6P (M00003)
  Citrate cycle (TCA cycle, Krebs cycle) (M00009)
  Pyruvate oxidation, pyruvate => acetyl-CoA (M00307)
